Chromatin organisation > post-translational histone modification > histone acetylation > PEAT regulatory complexes > regulatory protein *(EPCR2)
Solanum tuberosum, MapMan bin assignment (Mercator4 v7, UniTato)

Identifier: 11.3.2.7.3
Parent bin: Chromatin organisation > post-translational histone modification > histone acetylation > PEAT regulatory complexes

Genes assigned to this bin (1):
- Soltu.DM.07G018710
